Glycine, serine, alanine, and threonine metabolism in Sphingomonas melonis TY
Subsystem of EMBL GEMs Sphingomonas melonis TY, a genome-scale metabolic model of Sphingomonas melonis TY. It holds 3 reactions and 4 genes.
The model file names no subsystems; reactions are grouped by the subsystem or pathway that their identifiers have in BiGG, VMH, KEGG or MetaCyc, so a group may be only a fragment of its pathway.

1. HSDx, EC 1.1.1.3
   L-Homoserine + Nicotinamide adenine dinucleotide <-> L-Aspartate 4-semialdehyde + H+ + Nicotinamide adenine dinucleotide - reduced  (cytosol)
   Genes: WP_017977584.1

2. L-allo-Threonine Aldolase, EC 4.1.2.5
   L-Allo-threonine -> Acetaldehyde + Glycine  (cytosol)
   Genes: WP_017979108.1 or WP_017979672.1

3. Threonine aldolase, EC 4.1.2.5
   L-Threonine -> Acetaldehyde + Glycine  (cytosol)
   Genes: WP_017979108.1 or WP_017979672.1 or WP_017980381.1

Genes: WP_017977584.1, WP_017979108.1, WP_017979672.1, WP_017980381.1